Pyruvate fermentation in Anaerococcus tetradius

Class: Fermentation. Proteins placed by automatic annotation (unreviewed entries).

Sub-pathway: formate from pyruvate
Step 1 of 1: formate C-acetyltransferase (EC 2.3.1.54). Genes: HMPREF3200_00886 (A0A133KET4)
  formate + acetyl-CoA = pyruvate + CoA [RHEA:11844]
